D-alanine biosynthesis in Cephaloticoccus primus

Class: Amino-acid biosynthesis. Proteins placed by automatic annotation (unreviewed entries).

Sub-pathway: D-alanine from L-alanine
Step 1 of 1: alanine racemase (EC 5.1.1.1). Genes: AXK11_04305 (A0A139SQ04)
  L-alanine = D-alanine [RHEA:20249]
